Ephb1
Organism: Rattus norvegicus
Protein name: Ephrin type-B receptor 1

Ligands in cell-cell communication lists:
- Efna4: listed by ConnectomeDB2025; inferred from the human pair; PMID 22568954
- Efnb1 (Ephrin-B1): listed by ConnectomeDB2025; inferred from the human pair; PMID 12223469, 15777695, 22568954
- Efnb2: listed by ConnectomeDB2025; inferred from the human pair; PMID 15777695, 22568954, 8559144
- Efnb3: listed by ConnectomeDB2025; inferred from the human pair; PMID 22568954, 25100946